# Autophagy - other - Nymphaea colorata (blue-petal water lily)
KEGG pathway ncol04136
Organism: Nymphaea colorata (blue-petal water lily) (Eukaryotes > Plants > Basal angiosperms > Water-lily family)
The steps and any description are KEGG's general ones. This genome's genes are matched to them by orthology.
Class: Cellular Processes > Transport and catabolism

[Interactions and regulation (reference wiring, genes placed by orthology)]
- 116248113 [RAPTOR] binds 116251225 [MTOR].
- 116251225 [MTOR] binds 116253954 [MLST8].
- The complex of 116248113 [RAPTOR] + 116251225 [MTOR] + 116253954 [MLST8] inhibits the complex of 116254669 [ULK2] + 116260558 [ATG13]/116267082 [ATG13] + 116260435 [ATG11] + 116251636 [ATG101]/116252253 [ATG101] by phosphorylation.
- The complex of 116248113 [RAPTOR] + 116251225 [MTOR] + 116253954 [MLST8] activates 116266867 [IGBP1].
- 116266867 [IGBP1] activates 116255774 [PPP2C] group (116255774 [PPP2C], 116255830 [PPP2C], 116268114 [PPP2C], 116268130 [PPP2C], 116268278 [PPP2C]).
- 116255774 [PPP2C] group inhibits the complex of 116254669 [ULK2] + 116260558 [ATG13]/116267082 [ATG13] + 116260435 [ATG11] + 116251636 [ATG101]/116252253 [ATG101] by dephosphorylation.
- 116254669 [ULK2] activates 116260558 [ATG13]/116267082 [ATG13].
- 116260558 [ATG13]/116267082 [ATG13] binds 116251636 [ATG101]/116252253 [ATG101] and 116260435 [ATG11].
- 116260435 [ATG11] binds 116251636 [ATG101]/116252253 [ATG101].
- 116248157 [PIK3C3] activates 1-Phosphatidyl-D-myo-inositol by phosphorylation.
- 116262214 [ATG10L] activates 116250273 [ATG12].
- 116260067 [ATG5] binds 116250273 [ATG12].
- 116246831 [ATG16L1] binds the complex of 116250273 [ATG12] + 116260067 [ATG5].
- The complex of 116246831 [ATG16L1] + 116250273 [ATG12] + 116260067 [ATG5] indirectly activates 116261805 [GABARAP] group (116261805 [GABARAP], 116252158 [GABARAP], 116264459 [GABARAP], 116265480 [GABARAP], 116265609 [GABARAP]).
- The complex of 116246831 [ATG16L1] + 116250273 [ATG12] + 116260067 [ATG5] activates 116265720 [ATG3].
- 116265720 [ATG3] activates 116261805 [GABARAP] group.
- 116256103 [ATG4] activates 116261805 [GABARAP] group.
- 116256103 [ATG4] inhibits the complex of 116261805 [GABARAP] group + Phosphatidylethanolamine.
- 116245587 [ATG7]/116256433 [ATG7] activates 116250273 [ATG12] and 116261805 [GABARAP] group.

[Genes]
- 116248113: regulatory-associated protein of TOR 1 [K07204]
- 116251225: serine/threonine-protein kinase TOR isoform X1 [K07203; EC 2.7.11.1]
- 116253954: target of rapamycin complex subunit LST8-1 isoform X1 [K08266]
- 116254669: serine/threonine-protein kinase ATG1c-like isoform X1 [K08269; EC 2.7.11.1]
- 116260558: autophagy-related protein 13a [K08331]
- 116267082: autophagy-related protein 13b-like [K08331]
- 116251636: autophagy-related protein 101 isoform X1 [K19730]
- 116252253: autophagy-related protein 101-like [K19730]
- 116260435: autophagy-related protein 11 [K08330]
- 116266867: LOW QUALITY PROTEIN: PP2A regulatory subunit TAP46 [K17606]
- 116255774: serine/threonine-protein phosphatase PP2A-1 catalytic subunit [K04382; EC 3.1.3.16]
- 116255830: serine/threonine-protein phosphatase PP2A-2 catalytic subunit [K04382; EC 3.1.3.16]
- 116268114: LOW QUALITY PROTEIN: uncharacterized protein LOC116268114 [K04382; EC 3.1.3.16]
- 116268130: serine/threonine-protein phosphatase PP2A-2 catalytic subunit-like isoform X1 [K04382; EC 3.1.3.16]
- 116268278: uncharacterized protein LOC116268278 [K04382; EC 3.1.3.16]
- 116252745: autophagy-related protein 9 [K17907]
- 116252507: autophagy-related protein 2 isoform X1 [K17906]
- 116245990: autophagy-related protein 18b isoform X1 [K17908]
- 116264532: beclin-1-like protein isoform X1 [K08334]
- 116248157: phosphatidylinositol 3-kinase, root isoform isoform X1 [K00914; EC 2.7.1.137]
- 116264084: serine/threonine-protein kinase VPS15 [K08333; EC 2.7.11.1]
- 116250273: ubiquitin-like protein ATG12 isoform X1 [K08336]
- 116260067: autophagy protein 5 [K08339]
- 116246831: autophagy-related protein 16 [K17890]
- 116245587: LOW QUALITY PROTEIN: ubiquitin-like modifier-activating enzyme ATG7 [K08337]
- 116256433: ubiquitin-like modifier-activating enzyme atg7 [K08337]
- 116262214: ubiquitin-like-conjugating enzyme ATG10 isoform X1 [K17888]
- 116265720: autophagy-related protein 3 [K08343]
- 116261805: autophagy-related protein 8i-like isoform X1 [K08341]
- 116252158: autophagy-related protein 8C-like [K08341]
- 116264459: autophagy-related protein 8C-like [K08341]
- 116265480: autophagy-related protein 8C-like [K08341]
- 116265609: autophagy-related protein 8C-like [K08341]
- 116256103: cysteine protease ATG4B-like isoform X1 [K08342; EC 3.4.22.-]
